RNA processing > pre-mRNA splicing > spliceosome-associated non-snRNP factor activities > splicing factor (SLU7)
Lupinus albus, MapMan bin assignment (PLAZA 5.0)

Identifier: 16.2.6.9
Parent bin: RNA processing > pre-mRNA splicing > spliceosome-associated non-snRNP factor activities

Genes assigned to this bin (2):
- Lalb_Chr01g0019661
- Lalb_Chr25g0289971
